One subsystem of EMBL GEMs Patulibacter minatonensis DSM 18081, a genome-scale metabolic model of Patulibacter minatonensis DSM 18081: 6 reactions and 9 genes.
The model file names no subsystems; reactions are grouped by the subsystem or pathway that their identifiers have in BiGG, VMH, KEGG or MetaCyc, so a group may be only a fragment of its pathway.

- ATP + L-Glutamate + Ammonium -> ADP + L-Glutamine + H+ + Phosphate in the cytosol. Glutamine synthetase (EC 6.3.1.2), encoded by WP_026911585.1 or WP_026912901.1.
- L-Glutamine + H2O -> L-Glutamate + Ammonium in the cytosol. Glutaminase (EC 6.3.5.5), encoded by WP_051472432.1 or WP_084269983.1.
- L-Glutamate + H+ -> 4-Aminobutanoate + CO2 in the cytosol. Glutamate Decarboxylase (EC 4.1.1.15), encoded by WP_026912584.1.
- L-Glutamate + H2O + Nicotinamide adenine dinucleotide -> 2-Oxoglutarate + H+ + Nicotinamide adenine dinucleotide - reduced + Ammonium in the cytosol. Glutamate dehydrogenase  NAD (EC 1.4.1.4), encoded by WP_051471806.1.
- L-Glutamate + H2O + Nicotinamide adenine dinucleotide phosphate <-> 2-Oxoglutarate + H+ + Nicotinamide adenine dinucleotide phosphate - reduced + Ammonium in the cytosol. Glutamate dehydrogenase (NADP) (EC 1.4.1.4), encoded by WP_036725777.1.
- 2-Oxoglutarate + L-Glutamine + H+ + Nicotinamide adenine dinucleotide phosphate - reduced -> 2 L-Glutamate + Nicotinamide adenine dinucleotide phosphate in the cytosol. Glutamate synthase (NADPH) (EC 1.4.1.13), encoded by WP_026912820.1 and WP_084270225.1.

Subsystem: Glutamate metabolism